A KEGG organism pathway
Organism: Pantoea ananatis PA13 (Prokaryotes > Bacteria > Enterobacteria > Pantoea)
Derived from the reference map by orthology, which does not show that the pathway is active here.

[Genes]
- PAGR_g0157: serine acetyltransferase CysE [K00640; EC 2.3.1.30]
- PAGR_g1523: UDP-galactose-lipid carrier transferase AmsG [K16707]
- PAGR_g1528: amylovoran biosynthesis glycosyl transferase AmsB [K16700; EC 2.4.-.-]
- PAGR_g1529: glycosyl transferase WcaA [K25958]
- PAGR_g1530: amylovoran biosynthesis glycosyl transferase AmsD [K25957]
- PAGR_g1532: amylovoran biosynthesis protein AmsJ [K16710]
- PAGR_g1533: amylovoran biosynthesis glycosyl transferase AmsK [K16703; EC 2.4.-.-]
- PAGR_g1537: undecaprenyl-phosphate alpha-N-acetylglucosaminyltransferase [K02851; EC 2.7.8.33, 2.7.8.35]
- PAGR_g3921: exopolysaccharide production protein ExoZ [K16568]
- PAGR_g4120: UDP-N-acetyl-D-mannosaminuronic acid transferase WecG [K02852; EC 2.4.1.180]
- PAGR_g4122: 4-alpha-L-fucosyltransferase WecF [K12582; EC 2.4.1.325]
- PAGR_g4129: undecaprenyl-phosphate alpha-N-acetylglucosaminyl 1-phosphate transferase WecA [K02851; EC 2.7.8.33, 2.7.8.35]

The pathway described above: Exopolysaccharide biosynthesis - Pantoea ananatis PA13
KEGG pathway paq00543
Class: Metabolism > Glycan biosynthesis and metabolism

Extracellular polysaccharides or exopolysaccharides (EPS) are diverse macromolecules synthesized by microorganisms and secreted into the surrounding environment. Major parts of biofilms for bacterial communities are formed by exopolysaccharides, such as colonic acid, alginate, Psl polysaccharide, poly-N-acetyl-glucosamine and vibrio polysaccharide. Other examples of EPSs include amylovoran and stewartan in plant-pathogenic bacteria, as well as industrially used xanthan.
